Target: Rnf170
Organism: Mus musculus (translated from human by orthology)
Evidence: text mining, prediction, high-throughput screens or automatic expansion of pathway diagrams; not curated as such by hand
Identifier: Q8CBG9
Protein name: E3 ubiquitin-protein ligase RNF170

Text-mined or predicted regulation:
1. Transcription factors without a cited paper, each regulates transcription of Rnf170: Arid2, Hmgn3 [ReMap, DoRothEA confidence D]; Cebpa, Ctcf, Esr1, Ets1, Fos, Foxa1, Gata3, Stat1, Tfap2c [PAZAR, DoRothEA confidence D]; Gata2 [ENCODE-proximal, PAZAR, DoRothEA confidence D]